MapMan bin: Lipid metabolism > fatty acid metabolism > acetyl-CoA generation > plastidial pyruvate dehydrogenase complex
Species: Manihot esculenta
Database: MapMan bin assignment (MapMan store resource 540)
Identifier: 5.1.2.2
Parent bin: Lipid metabolism > fatty acid metabolism > acetyl-CoA generation
Child terms with annotated genes: Lipid metabolism > fatty acid metabolism > acetyl-CoA generation > plastidial pyruvate dehydrogenase complex > E1 pyruvate dehydrogenase subcomplex (4); Lipid metabolism > fatty acid metabolism > acetyl-CoA generation > plastidial pyruvate dehydrogenase complex > dihydrolipoamide acetyltransferase component E2 (3); Lipid metabolism > fatty acid metabolism > acetyl-CoA generation > plastidial pyruvate dehydrogenase complex > dihydrolipoamide dehydrogenase component E3 (2)

Lipid metabolism > fatty acid metabolism > acetyl-CoA generation > plastidial pyruvate dehydrogenase complex > E1 pyruvate dehydrogenase subcomplex (4):
- LOC110602170 (pyruvate dehydrogenase E1 component subunit beta-3, chloroplastic)
- LOC110605154 (pyruvate dehydrogenase E1 component subunit beta-3, chloroplastic)
- LOC110614057 (pyruvate dehydrogenase E1 component subunit alpha-3, chloroplastic)
- LOC110615708 (pyruvate dehydrogenase E1 component subunit alpha-3, chloroplastic)

Lipid metabolism > fatty acid metabolism > acetyl-CoA generation > plastidial pyruvate dehydrogenase complex > dihydrolipoamide acetyltransferase component E2 (3):
- LOC110599973 (dihydrolipoyllysine-residue acetyltransferase component 4 of pyruvate dehydrogenase complex, chloroplastic)
- LOC110606044 (dihydrolipoyllysine-residue acetyltransferase component 5 of pyruvate dehydrogenase complex, chloroplastic)
- LOC110608557 (dihydrolipoyllysine-residue acetyltransferase component 5 of pyruvate dehydrogenase complex, chloroplastic)

Lipid metabolism > fatty acid metabolism > acetyl-CoA generation > plastidial pyruvate dehydrogenase complex > dihydrolipoamide dehydrogenase component E3 (2):
- LOC110602122 (dihydrolipoyl dehydrogenase 2, chloroplastic)
- LOC110611729 (dihydrolipoyl dehydrogenase 1, chloroplastic)
